MapMan bin: Cell cycle > interphase > DNA replication > preinitiation > TOP2 DNA topoisomerase
Species: Cyanidioschyzon merolae
Database: MapMan bin assignment (Mercator4 X4, Ensembl Plants 39)
Identifier: 13.2.2.1.6
Parent bin: Cell cycle > interphase > DNA replication > preinitiation

Genes assigned to this bin (2):
- CYME_CMB013C (topoisomerase II)
- CYME_CML330C (DNA topoisomerase II)
